One subsystem of Path2Models BMID000000141455, a genome-scale metabolic model of Apis mellifera: 15 reactions and 19 genes.
The model assigns no subsystems; reactions are grouped by the KEGG pathway of their KEGG reaction, so a group may be only a fragment of its pathway. Arrows are two-way because the pipeline did not curate directions.

1. inosine triphosphate pyrophosphatase, EC 3.6.1.19
   H2O + 6-Thioinosine-5'-triphosphate <-> H(+) + diphosphate(3-) + 6-Thioinosine 5'-monophosphate  (intracellular)
   Genes: LOC726205

2. 6-thioinosine 5'-monophosphate:NAD+ oxidoreductase, EC 1.1.1.205
   H2O + NAD(+) + 6-Thioinosine 5'-monophosphate <-> H(+) + NADH(2-) + 6-Thioxanthine 5'-monophosphate  (intracellular)
   Genes: ras

3. 6-thioxanthine 5'-monophosphate:L-glutamine amido-ligase (AMP-forming), EC 6.3.5.2
   H2O + ATP + L-glutamine zwitterion + 6-Thioxanthine 5'-monophosphate <-> 2 H(+) + diphosphate(3-) + AMP + L-glutamate + 6-Thioguanosine monophosphate  (intracellular)
   Genes: bur

4. 5-fluorouridine monophosphate:diphosphate phospho-alpha-D-ribosyl-transferase, EC 2.4.2.10, 2.4.2.9
   5-phosphoribosyl diphosphate + 5-FU <-> diphosphate(3-) + 5-Fluorouridine monophosphate  (intracellular)
   Genes: r-l

5. ATP:5-fluorouridine 5'-phosphotransferase, EC 2.7.1.48
   ATP + 5-fluorouridine <-> ADP + 5-Fluorouridine monophosphate  (intracellular)
   Genes: LOC408305 or Uck

6. 6-mercaptopurin:oxygen oxidoreductase, EC 1.17.3.2
   2 hydrogen peroxide + 6-Thiourate <-> purine-6-thiol + 2 H2O + 2 dioxygen  (intracellular)
   Genes: ry

7. R08257, EC 1.14.14.1
   glutaraldehyde + 2 H2O + 2 an oxidized flavoprotein + NPC <-> 2 a reduced flavoprotein + 2 dioxygen + Irinotecan  (intracellular)
   Genes: Cyp6as5 or LOC412209

8. R08256, EC 1.14.14.1
   APC <-> Irinotecan  (intracellular)
   Genes: Cyp6as5 or LOC412209

9. 5-fluorouridine:phosphate alpha-D-ribosyltransferase, EC 2.4.2.3
   5-fluorouridine + phosphate <-> alpha-D-ribose 1-phosphate(2-) + 5-FU  (intracellular)
   Genes: LOC411599

10. 5,6-dihydro-5-fluorouracil:NADP+ 5-oxidoreductase, EC 1.3.1.1, 1.3.1.2
   H(+) + NADPH + 5-FU <-> NADP(+) + 5,6-Dihydro-5-fluorouracil  (intracellular)
   Genes: su(r)

11. 5,6-dihydro-5-fluorouracil amidohydrolase, EC 3.5.2.2
   H2O + 5,6-Dihydro-5-fluorouracil <-> H(+) + 2-Fluoro-3-ureidopropionic acid  (intracellular)
   Genes: 100578817

12. alpha-fluoro-beta-ureidopropionic acid amidohydrolase, EC 3.5.1.6
   2 H(+) + H2O + 2-Fluoro-3-ureidopropionic acid <-> alpha-Fluoro-beta-alanine + CO(2) + NH4(+)  (intracellular)
   Genes: LOC409250

13. 5'-deoxy-5-fluorocytidine aminohydrolase, EC 3.5.4.5
   H(+) + H2O + 5'-Deoxy-5-fluorocytidine <-> NH4(+) + 5'-Deoxy-5-fluorouridine  (intracellular)
   Genes: 724183 or LOC727234

14. R08259, EC 2.4.1.17
   H(+) + UDP + SN-38G <-> SN-38 + UDP-alpha-D-glucuronate(3-)  (intracellular)
   Genes: LOC408788 or 409304 or LOC411021

15. SN38 glucuronide glucuronosohydrolase, EC 3.2.1.31
   H2O + SN-38G <-> D-glucopyranuronate + SN-38  (intracellular)
   Genes: LOC409814

Genes: bur, LOC726205, ry, LOC411599, su(r), 100578817, LOC409250, r-l, LOC408305, Uck, ras, 724183, LOC727234, LOC408788, 409304, LOC411021, Cyp6as5, LOC412209, LOC409814

Subsystem: Drug metabolism - other enzymes